# Solute transport > carrier-mediated transport > MFS superfamily > N-acetylglucosamine transporter (NGT)

Organism: Amborella trichopoda
Source: MapMan bin assignment (PLAZA 5.0)

Genes assigned to this bin (1):
- ATR0579G031

Identifier: 24.2.2.11
Parent bin: Solute transport > carrier-mediated transport > MFS superfamily
